Organism: Zostera marina
Source: MapMan bin assignment (PLAZA 5.0)

Genes assigned to this bin (1):
- Zosma01g03680

MapMan bin: Secondary metabolism > terpenoids > carotenoid biosynthesis > carotenes > lycopene beta cyclase (LCY-b)
Identifier: 9.1.6.1.6
Parent bin: Secondary metabolism > terpenoids > carotenoid biosynthesis > carotenes
